One subsystem of EMBL GEMs Algoriphagus terrigena DSM 22685, a genome-scale metabolic model of Algoriphagus terrigena DSM 22685: 19 reactions and 16 genes.
The model file names no subsystems; reactions are grouped by the subsystem or pathway that their identifiers have in BiGG, VMH, KEGG or MetaCyc, so a group may be only a fragment of its pathway.

1. Adenosylhomocysteinase, EC 3.3.1.1
   S-Adenosyl-L-homocysteine + H2O ⇌ Adenosine + L-Homocysteine  (cytosol)
   Genes: WP_026968573.1

2. Cystathionine beta synthase, EC 4.2.1.22
   L-Homocysteine + L-Serine → L-Cystathionine + H2O  (cytosol)
   Genes: WP_026967818.1

3. Cystathionine g lyase, EC 4.4.1.1
   L-Cystathionine + H2O → 2-Oxobutanoate + L-Cysteine + Ammonium  (cytosol)
   Genes: WP_026966835.1 or WP_026968614.1

4. Metb1, EC 2.5.1.48
   L-Cysteine + O Acetyl L homoserine → Acetate + L-Cystathionine + H+  (cytosol)
   Genes: WP_026966835.1

5. O-succinylhomoserine lyase (L-cysteine), EC 2.5.1.48
   L-Cysteine + O-Succinyl-L-homoserine → L-Cystathionine + H+ + Succinate  (cytosol)
   Genes: WP_026966835.1 or (WP_026966835.1 and WP_026968565.1)

6. Methionine synthase, EC 2.1.1.13
   5-Methyltetrahydrofolate + L-Homocysteine → H+ + L-Methionine + 5,6,7,8-Tetrahydrofolate  (cytosol)
   Genes: WP_026967252.1 or WP_026970030.1 or WP_026970166.1

7. Methionine adenosyltransferase, EC 2.5.1.6
   ATP + H2O + L-Methionine → S-Adenosyl-L-methionine + Phosphate + Diphosphate  (cytosol)
   Genes: WP_026966484.1

8. Methionine g lyase, EC 4.4.1.11
   H2O + L-Methionine → 2-Oxobutanoate + Ammonium + Methanethiol  (cytosol)
   Genes: WP_026968565.1

9. Methionine oxidation (spontaneous)
   Hydrogen peroxide + L-Methionine → H2O + L-Methionine Sulfoxide  (cytosol)
   Genes: none (spontaneous)

10. L-methionine-S-oxide reductase, EC 1.8.4.14
   L-Methionine Sulfoxide + Reduced thioredoxin → H2O + L-Methionine + Oxidized thioredoxin  (cytosol)
   Genes: WP_026969961.1 or (WP_026966371.1 and WP_026969961.1)

11. Methionine oxidation 2 (spontaneous)
   Hydrogen peroxide + L-Methionine → H2O + L-methionine-R-sulfoxide  (cytosol)
   Genes: none (spontaneous)

12. L-methionine-R-sulfoxide reductase, EC 1.8.4.14
   L-methionine-R-sulfoxide + Reduced thioredoxin → H2O + L-Methionine + Oxidized thioredoxin  (cytosol)
   Genes: WP_026969951.1 or (WP_026966371.1 and WP_026969951.1)

13. METS, EC 2.1.1.13
   5-Methyltetrahydrofolate + L-Homocysteine → L-Methionine + 5,6,7,8-Tetrahydrofolate  (cytosol)
   Genes: WP_026970030.1 or WP_026970166.1

14. S-adenosylhomocysteine nucleosidase, EC 3.2.2.9
   S-Adenosyl-L-homocysteine + H2O → Adenine + S-Ribosyl-L-homocysteine  (cytosol)
   Genes: WP_084454476.1

15. Homoserine O trans acetylase, EC 2.3.1.31
   Acetyl-CoA + L-Homoserine ⇌ CoA + O Acetyl L homoserine  (cytosol)
   Genes: WP_026967120.1

16. O acetylhomoserine  thiol  lyase, EC 2.5.1.49
   Hydrogen sulfide + O Acetyl L homoserine → Acetate + H+ + L-Homocysteine  (cytosol)
   Genes: WP_026966835.1 or WP_026967121.1 or WP_026969382.1

17. Homoserine O-succinyltransferase, EC 2.3.1.46
   L-Homoserine + Succinyl-CoA → CoA + O-Succinyl-L-homoserine  (cytosol)

18. O-succinylhomoserine lyase (H2S), EC 2.5.1.48
   Hydrogen sulfide + O-Succinyl-L-homoserine → H+ + L-Homocysteine + Succinate  (cytosol)
   Genes: WP_026966835.1

19. O succinylhomoserine lyase  elimination   reversible, EC 4.2.99.9
   H2O + O-Succinyl-L-homoserine → 2-Oxobutanoate + H+ + Ammonium + Succinate  (cytosol)
   Genes: WP_026966835.1 or (WP_026966835.1 and WP_026968565.1)

Genes: WP_026968573.1, WP_084454476.1, WP_026966835.1, WP_026967121.1, WP_026969382.1, WP_026968614.1, WP_026967818.1, WP_026967120.1, WP_026966484.1, WP_026968565.1, WP_026967252.1, WP_026970030.1, WP_026970166.1, WP_026969961.1, WP_026966371.1, WP_026969951.1

Subsystem: Methionine Metabolism